MapMan bin: Cell wall organisation > lignin > monolignol biosynthesis > caffeic acid O-methyltransferase (COMT)
Species: Utricularia gibba
Database: MapMan bin assignment (PLAZA 5.0)
Identifier: 21.6.1.7
Parent bin: Cell wall organisation > lignin > monolignol biosynthesis

Genes assigned to this bin (2):
- unitig_748.g7274
- unitig_748.g7272
